A KEGG organism pathway
Organism: Salvia miltiorrhiza (redroot sage) (Eukaryotes > Plants > Eudicots > Mint family)
The steps and any description are KEGG's general ones. This genome's genes are matched to them by orthology.
Only part of this genome's gene assignments is listed here.

Genes:
131020239: cyclin-dependent kinase D-3-like [K02202; EC 2.7.11.22, 2.7.11.23]
131000190: DNA polymerase epsilon subunit 1 [K02324; EC 2.7.7.7]
131019592: DNA polymerase epsilon subunit 2 [K02325; EC 2.7.7.7]
130989997: DNA polymerase delta subunit 1 [K02327; EC 2.7.7.7]
131000587: DNA polymerase delta subunit 2 [K02328]
131011601: DNA polymerase I [K02335; EC 2.7.7.7]
130986380: DNA-directed RNA polymerase II subunit RPB11 [K03008]
131013392: DNA-directed RNA polymerase II subunit RPB2 isoform X1 [K03010; EC 2.7.7.6]
131000880: DNA-directed RNA polymerase II subunit RPB3 [K03011]
131000679: transcription initiation factor TFIIH subunit 2 [K03142]
131013283: general transcription and DNA repair factor IIH subunit TFB4-like isoform X1 [K03143]
131001422: transcription initiation factor TFIIH subunit 4 [K03144]
130986878: DNA polymerase delta subunit 3 [K03504]
130987441: DNA polymerase delta subunit 4 [K03505]
130987662: RING-box protein 1a-like [K03868; EC 2.3.2.32]
131021449: RING-box protein 1a [K03868; EC 2.3.2.32]
131021462: RING-box protein 1a [K03868; EC 2.3.2.32]
131000736: proliferating cell nuclear antigen [K04802]
131009546: cyclin H [K06634]
131004071: replication protein A 70 kDa DNA-binding subunit A-like [K07466]
130992028: DNA damage-binding protein 2 [K10140]
130995331: DNA excision repair protein ERCC-8 [K10570]
131013622: cullin 4 [K10609]
130985129: DNA damage-binding protein 1 [K10610]
131004596: replication factor A2 [K10739]
130996655: replication factor A3 [K10740]
131000110: DNA ligase 1 [K10747; EC 6.5.1.1, 6.5.1.6, 6.5.1.7]
131022622: replication factor C subunit 1 [K10754]
131011847: replication factor C subunit 2 [K10755]
131002846: replication factor C subunit 3 [K10756]
131011861: replication factor C subunit 3 [K10756]
131021614: replication factor C subunit 3-like [K10756]
131001532: xeroderma pigmentosum group C-complementing protein [K10838]
130988022: ubiquitin receptor RAD23b isoform X1 [K10839]
131001617: ubiquitin receptor RAD23d-like [K10839]
131004480: ubiquitin receptor RAD23c-like [K10839]
131004481: ubiquitin receptor RAD23c-like [K10839]
131023937: ubiquitin receptor RAD23c-like [K10839]
131023938: ubiquitin receptor RAD23c-like [K10839]
130999843: DNA excision repair protein ERCC-6 [K10841]
131010187: CDK-activating kinase assembly factor MAT1 [K10842]
130994818: DNA excision repair protein ERCC-3 [K10843; EC 5.6.2.4]
131016219: DNA excision repair protein ERCC-2 [K10844; EC 5.6.2.3]
131025912: TFIIH basal transcription factor complex TTD-A subunit [K10845]
130989372: DNA excision repair protein ERCC-5 [K10846]
130994556: DNA excision repair protein ERCC-4 [K10848; EC 3.1.-.-]
130997355: UV-stimulated scaffold protein A [K23720]

Name of this pathway: Nucleotide excision repair - Salvia miltiorrhiza (redroot sage)
KEGG pathway smil03420
Class: Genetic Information Processing > Replication and repair
